Organism: Medicago truncatula
Source: MapMan bin assignment (PLAZA 5.0)

Genes assigned to this bin (1):
- Medtr2g015790

MapMan bin: Protein biosynthesis > organelle machinery > plastidial ribosome > large ribosomal subunit proteome > component psRPL34
Identifier: 17.7.2.1.29
Parent bin: Protein biosynthesis > organelle machinery > plastidial ribosome > large ribosomal subunit proteome
